Organism: Krasilnikovia cinnamomea. Proteins placed by automatic annotation (unreviewed entries).

Other members. Genes: EV385_2896 (A0A4Q7ZJM5)

Pathway: UDP-alpha-D-xylose biosynthesis (nucleotide-sugar biosynthesis) in Krasilnikovia cinnamomea.
